Pathway: RNA polymerase - Zunongwangia profunda
KEGG pathway zpr03020
Organism: Zunongwangia profunda (Prokaryotes > Bacteria > Bacteroidota > Zunongwangia)
The steps and any description are KEGG's general ones. This genome's genes are matched to them by orthology.
Class: Genetic Information Processing > Transcription

## Genes
ZPR_1168: DNA-directed RNA polymerase subunit beta [K03043; EC 2.7.7.6]
ZPR_1169: DNA-directed RNA polymerase subunit beta' [K03046; EC 2.7.7.6]
ZPR_3850: DNA-directed RNA polymerase subunit alpha [K03040; EC 2.7.7.6]
